L-valine biosynthesis in Eubacterium barkeri

Class: Amino-acid biosynthesis. Proteins placed by automatic annotation (unreviewed entries).

Sub-pathway: L-valine from pyruvate
Step 1 of 4: acetolactate synthase (EC 2.2.1.6). Genes: SAMN04488579_12234 (A0A1H3ICX2), SAMN04488579_1263 (A0A1H3IYB4), SAMN04488579_1264 (A0A1H3IYU9)
  2 pyruvate + H(+) = (2S)-2-acetolactate + CO2 [RHEA:25249]
Step 2 of 4: ketol-acid reductoisomerase (NADP(+)) (EC 1.1.1.86); ketol-acid reductoisomerase [NAD(P)(+)] (EC 1.1.1.383). Genes: ilvC (SAMN04488579_12240, A0A1H3IDD4)
  (2R)-2,3-dihydroxy-3-methylbutanoate + NADP(+) = (2S)-2-acetolactate + NADPH + H(+) [RHEA:22068]
  (2R,3R)-2,3-dihydroxy-3-methylpentanoate + NADP(+) = (S)-2-ethyl-2-hydroxy-3-oxobutanoate + NADPH + H(+) [RHEA:13493]
Step 3 of 4: dihydroxy-acid dehydratase (EC 4.2.1.9). Genes: ilvD (SAMN04488579_12235, A0A1H3IDG5)
  (2R)-2,3-dihydroxy-3-methylbutanoate = 3-methyl-2-oxobutanoate + H2O [RHEA:24809]
  (2R,3R)-2,3-dihydroxy-3-methylpentanoate = (S)-3-methyl-2-oxopentanoate + H2O [RHEA:27694]
Step 4 of 4: branched-chain-amino-acid transaminase (EC 2.6.1.42). Genes: SAMN04488579_13812 (A0A1H3K4G7)
  L-valine + 2-oxoglutarate = 3-methyl-2-oxobutanoate + L-glutamate [RHEA:24813]
  L-leucine + 2-oxoglutarate = 4-methyl-2-oxopentanoate + L-glutamate [RHEA:18321]
  L-isoleucine + 2-oxoglutarate = (S)-3-methyl-2-oxopentanoate + L-glutamate [RHEA:24801]
